Purine and Pyrimidine Biosynthesis in Corynebacterium kutscheri DSM 20755
Subsystem of EMBL GEMs Corynebacterium kutscheri DSM 20755, a genome-scale metabolic model of Corynebacterium kutscheri DSM 20755. It holds 20 reactions and 19 genes.
The model file names no subsystems; reactions are grouped by the subsystem or pathway that their identifiers have in BiGG, VMH, KEGG or MetaCyc, so a group may be only a fragment of its pathway.

1. Adenylosuccinate synthase (ADSS), EC 6.3.4.4
   L-Aspartate + GTP + IMP -> N6-(1,2-Dicarboxyethyl)-AMP + GDP + 2 H+ + Phosphate  (cytosol)
   Genes: WP_046440573.1

2. Adenylsuccinate lyase (ADSL1r), EC 4.3.2.2
   N6-(1,2-Dicarboxyethyl)-AMP <-> AMP + Fumarate  (cytosol)
   Genes: WP_046438914.1

3. Adenylosuccinate lyase (ADSL2r), EC 4.3.2.2
   (S)-2-[5-Amino-1-(5-phospho-D-ribosyl)imidazole-4-carboxamido]succinate <-> 5-Amino-1-(5-Phospho-D-ribosyl)imidazole-4-carboxamide + Fumarate  (cytosol)
   Genes: WP_046438914.1

4. Phosphoribosylaminoimidazolecarboxamide formyltransferase (AICART), EC 2.1.2.3
   10-Formyltetrahydrofolate + 5-Amino-1-(5-Phospho-D-ribosyl)imidazole-4-carboxamide <-> 5-Formamido-1-(5-phospho-D-ribosyl)imidazole-4-carboxamide + 5,6,7,8-Tetrahydrofolate  (cytosol)
   Genes: WP_046440332.1

5. IMP cyclohydrolase (IMPC), EC 3.5.4.10
   H2O + IMP <-> 5-Formamido-1-(5-phospho-D-ribosyl)imidazole-4-carboxamide  (cytosol)
   Genes: WP_046440332.1

6. Phosphoribosylglycinamide formyltransferase (GARFT), EC 2.1.2.2
   10-Formyltetrahydrofolate + N1-(5-Phospho-D-ribosyl)glycinamide <-> N2-Formyl-N1-(5-phospho-D-ribosyl)glycinamide + H+ + 5,6,7,8-Tetrahydrofolate  (cytosol)
   Genes: WP_046440334.1

7. Phosphoribosylformylglycinamidine synthase (PRFGS), EC 6.3.5.3
   ATP + N2-Formyl-N1-(5-phospho-D-ribosyl)glycinamide + L-Glutamine + H2O -> ADP + 2-(Formamido)-N1-(5-phospho-D-ribosyl)acetamidine + L-Glutamate + H+ + Phosphate  (cytosol)
   Genes: WP_046438917.1 and WP_046438918.1

8. Phosphoribosylaminoimidazole synthase (PRAIS), EC 6.3.3.1
   ATP + 2-(Formamido)-N1-(5-phospho-D-ribosyl)acetamidine -> ADP + 5-amino-1-(5-phospho-D-ribosyl)imidazole + 2 H+ + Phosphate  (cytosol)
   Genes: WP_046438923.1

9. Aspartate carbamoyltransferase (ASPCT), EC 2.1.3.2
   L-Aspartate + Carbamoyl phosphate -> N-Carbamoyl-L-aspartate + H+ + Phosphate  (cytosol)
   Genes: WP_046439529.1

10. Dihydroorotase (DHORTS), EC 3.5.2.3
   (S)-Dihydroorotate + H2O <-> N-Carbamoyl-L-aspartate + H+  (cytosol)
   Genes: WP_046439527.1

11. CTP synthase (glutamine) (CTPS2), EC 6.3.4.2
   ATP + L-Glutamine + H2O + UTP -> ADP + CTP + L-Glutamate + 2 H+ + Phosphate  (cytosol)

12. Dihydoorotic acid dehydrogenase (quinone8) (DHORD2)
   (S)-Dihydroorotate + Ubiquinone-8 -> Orotate + Ubiquinol-8  (cytosol)
   Genes: WP_046439404.1

13. Orotate phosphoribosyltransferase (ORPT), EC 2.4.2.10
   Orotidine 5'-phosphate + Diphosphate <-> Orotate + 5-Phospho-alpha-D-ribose 1-diphosphate  (cytosol)
   Genes: WP_046440584.1

14. Glutamine phosphoribosyldiphosphate amidotransferase (GLUPRT), EC 2.4.2.14
   L-Glutamine + H2O + 5-Phospho-alpha-D-ribose 1-diphosphate -> L-Glutamate + Diphosphate + 5-Phospho-beta-D-ribosylamine  (cytosol)
   Genes: WP_046438922.1 or WP_046441312.1

15. Phosphoribosylglycinamide synthase (PRAGSr), EC 6.3.4.13
   ATP + Glycine + 5-Phospho-beta-D-ribosylamine <-> ADP + N1-(5-Phospho-D-ribosyl)glycinamide + H+ + Phosphate  (cytosol)
   Genes: WP_046438913.1

16. GAR transformylase-T (GART), EC 2.1.2.-
   ATP + Formate + N1-(5-Phospho-D-ribosyl)glycinamide -> ADP + N2-Formyl-N1-(5-phospho-D-ribosyl)glycinamide + H+ + Phosphate  (cytosol)
   Genes: WP_046440571.1

17. Dihydroorotic acid (menaquinone-8) (DHORD5)
   (S)-Dihydroorotate + Menaquinone 8 -> Menaquinol 8 + Orotate  (cytosol)
   Genes: WP_046439404.1

18. GMP synthase (GMPS2), EC 6.3.5.2
   ATP + L-Glutamine + H2O + Xanthosine 5'-phosphate -> AMP + L-Glutamate + GMP + 2 H+ + Diphosphate  (cytosol)
   Genes: WP_046438747.1 or WP_046441248.1

19. Orotidine-5'-phosphate decarboxylase (OMPDC), EC 4.1.1.23
   H+ + Orotidine 5'-phosphate -> CO2 + UMP  (cytosol)
   Genes: WP_046439523.1

20. Phosphoribosylaminoimidazolesuccinocarboxamide synthase (PRASCSi), EC 6.3.2.6
   5-amino-1-(5-phospho-D-ribosyl)imidazole-4-carboxylate + L-Aspartate + ATP -> (S)-2-[5-Amino-1-(5-phospho-D-ribosyl)imidazole-4-carboxamido]succinate + ADP + H+ + Phosphate  (cytosol)
   Genes: WP_046438915.1